Pathway: Inositol phosphate metabolism - Anopheles arabiensis
KEGG pathway aara00562
Organism: Anopheles arabiensis (Eukaryotes > Animals > Insects > Diptera)
Projected from a reference pathway through KEGG orthologs, so not all of it need apply to this organism.
Class: Metabolism > Carbohydrate metabolism

Inositol phosphate metabolism, PI=> PIP2 => Ins(1,4,5)P3 => Ins(1,3,4,5)P4 (module M00130, complete in this genome):
1) 1-Phosphatidyl-D-myo-inositol => 1-Phosphatidyl-1D-myo-inositol 4-phosphate. ATP + 1-Phosphatidyl-D-myo-inositol <=> ADP + 1-Phosphatidyl-1D-myo-inositol 4-phosphate (R03361, EC 2.7.1.67). Catalysed by phosphatidylinositol 4-kinase A: Pi4KIIIalpha (120900410); phosphatidylinositol 4-kinase type 2: Pi4KIIalpha (120897965); phosphatidylinositol 4-kinase B: fwd (120908689).
2) 1-Phosphatidyl-1D-myo-inositol 4-phosphate => 1-Phosphatidyl-D-myo-inositol 4,5-bisphosphate. ATP + 1-Phosphatidyl-1D-myo-inositol 4-phosphate <=> ADP + 1-Phosphatidyl-D-myo-inositol 4,5-bisphosphate (R03469, EC 2.7.1.68). Catalysed by 1-phosphatidylinositol-4-phosphate 5-kinase: PIP5K59B (120901632).
3) 1-Phosphatidyl-D-myo-inositol 4,5-bisphosphate => D-myo-Inositol 1,4,5-trisphosphate. 1-Phosphatidyl-D-myo-inositol 4,5-bisphosphate + H2O <=> D-myo-Inositol 1,4,5-trisphosphate + 1,2-Diacyl-sn-glycerol (R03435, EC 3.1.4.11). Catalysed by phosphatidylinositol phospholipase C, gamma-1: sl (120899719); phosphatidylinositol phospholipase C, beta: norpA (120897877), Plc21C (120900378); phosphatidylinositol phospholipase C, epsilon: 120897464.
4) D-myo-Inositol 1,4,5-trisphosphate => 1D-myo-Inositol 1,3,4,5-tetrakisphosphate. ATP + D-myo-Inositol 1,4,5-trisphosphate <=> ADP + 1D-myo-Inositol 1,3,4,5-tetrakisphosphate (R03433, EC 2.7.1.127). Catalysed by 1D-myo-inositol-triphosphate 3-kinase: 120898588, IP3K1 (120901369).

Inositol phosphate metabolism, Ins(1,3,4,5)P4 => Ins(1,3,4)P3 => myo-inositol (module M00131, complete in this genome):
1) 1D-myo-Inositol 1,3,4,5-tetrakisphosphate => 1D-myo-Inositol 1,3,4-trisphosphate. 1D-myo-Inositol 1,3,4,5-tetrakisphosphate + H2O <=> 1D-myo-Inositol 1,3,4-trisphosphate + Orthophosphate (R03430, EC 3.1.3.56). Catalysed by inositol polyphosphate 5-phosphatase INPP5A: 5PtaseI (120905605); inositol polyphosphate 5-phosphatase INPP5J/K: 120900583.
2) 1D-myo-Inositol 1,3,4-trisphosphate => D-myo-Inositol 3,4-bisphosphate. 1D-myo-Inositol 1,3,4-trisphosphate + H2O <=> D-myo-Inositol 3,4-bisphosphate + Orthophosphate (R03427, EC 3.1.3.57). Catalysed by inositol polyphosphate 1-phosphatase: Ipp (120905831).
3) D-myo-Inositol 3,4-bisphosphate => 1D-myo-Inositol 3-phosphate. D-myo-Inositol 3,4-bisphosphate + H2O <=> 1D-myo-Inositol 3-phosphate + Orthophosphate (R04372, EC 3.1.3.66). Catalysed by inositol polyphosphate-4-phosphatase: 120905997.
4) 1D-myo-Inositol 3-phosphate => myo-Inositol. 1D-myo-Inositol 3-phosphate + H2O <=> myo-Inositol + Orthophosphate (R01187, EC 3.1.3.25). Catalysed by myo-inositol-1(or 4)-monophosphatase: 120894937, 120904944.

Inositol phosphate metabolism, Ins(1,3,4)P3 => phytate (module M00132, partly present):
1) 1D-myo-Inositol 1,3,4-trisphosphate => 1D-myo-Inositol 1,3,4,6-tetrakisphosphate. Reaction R03429. No gene is listed for this step.
2) 1D-myo-Inositol 1,3,4,6-tetrakisphosphate => 1D-myo-Inositol 1,3,4,5,6-pentakisphosphate. ATP + 1D-myo-Inositol 1,3,4,6-tetrakisphosphate <=> ADP + 1D-myo-Inositol 1,3,4,5,6-pentakisphosphate (R03478, EC 2.7.1.140). Catalysed by inositol-polyphosphate multikinase: 120900040, 120900041.
3) 1D-myo-Inositol 1,3,4,5,6-pentakisphosphate => Phytic acid. Phytic acid + ADP <=> 1D-myo-Inositol 1,3,4,5,6-pentakisphosphate + ATP (R05202, EC 2.7.1.158). Catalysed by inositol-pentakisphosphate 2-kinase: Ipk1 (120899770).

Further reactions:
1-Phosphatidyl-D-myo-inositol => Inositol 1-phosphate. 1-Phosphatidyl-D-myo-inositol + H2O <=> Inositol 1-phosphate + 1,2-Diacyl-sn-glycerol (R03332, EC 3.1.4.11). Catalysed by phosphatidylinositol phospholipase C, gamma-1: sl; phosphatidylinositol phospholipase C, beta: norpA, Plc21C; phosphatidylinositol phospholipase C, epsilon: 120897464.
Inositol 1-phosphate => myo-Inositol. Inositol 1-phosphate + H2O <=> myo-Inositol + Orthophosphate (R01185, EC 3.1.3.25). Catalysed by myo-inositol-1(or 4)-monophosphatase: 120894937, 120904944.
3-Oxopropanoate => Acetyl-CoA. 3-Oxopropanoate + CoA + NAD+ <=> Acetyl-CoA + CO2 + NADH + H+ (R00705, EC 1.2.1.18, 1.2.1.27). Catalysed by malonate-semialdehyde dehydrogenase (acetylating) / methylmalonate-semialdehyde dehydrogenase: 120893797.
3-Oxopropanoate => Acetyl-CoA. 3-Oxopropanoate + CoA + NADP+ <=> Acetyl-CoA + CO2 + NADPH + H+ (R00706, EC 1.2.1.18). Catalysed by malonate-semialdehyde dehydrogenase (acetylating) / methylmalonate-semialdehyde dehydrogenase: 120893797.
Glycerone phosphate => D-Glyceraldehyde 3-phosphate. D-Glyceraldehyde 3-phosphate <=> Glycerone phosphate (R01015, EC 5.3.1.1). Catalysed by triosephosphate isomerase (TIM): Tpi (120894380).
myo-Inositol => D-Glucuronate. myo-Inositol + Oxygen <=> D-Glucuronate + H2O (R01184, EC 1.13.99.1). Catalysed by inositol oxygenase: 120896438.
myo-Inositol => 1-Phosphatidyl-D-myo-inositol. CDP-diacylglycerol + myo-Inositol <=> CMP + 1-Phosphatidyl-D-myo-inositol (R01802, EC 2.7.8.11). Catalysed by CDP-diacylglycerol--inositol 3-phosphatidyltransferase: Pis (120894186).
1-Phosphatidyl-D-myo-inositol => 1-Phosphatidyl-1D-myo-inositol 3-phosphate. ATP + 1-Phosphatidyl-D-myo-inositol <=> ADP + 1-Phosphatidyl-1D-myo-inositol 3-phosphate (R03362, EC 2.7.1.137, 2.7.1.154). Catalysed by phosphatidylinositol 3-kinase: Pi3K59F (120903269); phosphatidylinositol-4-phosphate 3-kinase: Pi3K68D (120904155).
1-Phosphatidyl-D-myo-inositol 4,5-bisphosphate => 1-Phosphatidyl-1D-myo-inositol 4-phosphate. 1-Phosphatidyl-D-myo-inositol 4,5-bisphosphate + H2O <=> 1-Phosphatidyl-1D-myo-inositol 4-phosphate + Orthophosphate (R04404, EC 3.1.3.36). Catalysed by inositol polyphosphate 5-phosphatase INPP5B/F: Ocrl (120902712); inositol polyphosphate 5-phosphatase INPP5E: INPP5E (120894159); synaptojanin: Synj (120901428).
1-Phosphatidyl-1D-myo-inositol 4-phosphate => 1-Phosphatidyl-1D-myo-inositol 3,4-bisphosphate. ATP + 1-Phosphatidyl-1D-myo-inositol 4-phosphate <=> ADP + 1-Phosphatidyl-1D-myo-inositol 3,4-bisphosphate (R05795, EC 2.7.1.154). Catalysed by phosphatidylinositol-4-phosphate 3-kinase: Pi3K68D.
1-Phosphatidyl-1D-myo-inositol 3,4-bisphosphate => 1-Phosphatidyl-1D-myo-inositol 3-phosphate. 1-Phosphatidyl-1D-myo-inositol 3,4-bisphosphate + H2O <=> 1-Phosphatidyl-1D-myo-inositol 3-phosphate + Orthophosphate (R07299, EC 3.1.3.66). Catalysed by inositol polyphosphate-4-phosphatase: 120905997.
1-Phosphatidyl-1D-myo-inositol 3-phosphate => 1-Phosphatidyl-1D-myo-inositol 3,5-bisphosphate. ATP + 1-Phosphatidyl-1D-myo-inositol 3-phosphate <=> ADP + 1-Phosphatidyl-1D-myo-inositol 3,5-bisphosphate (R05802, EC 2.7.1.150). Catalysed by 1-phosphatidylinositol-3-phosphate 5-kinase: fab1 (120893254).
1-Phosphatidyl-1D-myo-inositol 3,5-bisphosphate => 1-Phosphatidyl-1D-myo-inositol 5-phosphate. 1-Phosphatidyl-1D-myo-inositol 3,5-bisphosphate + H2O <=> 1-Phosphatidyl-1D-myo-inositol 5-phosphate + Orthophosphate (R10928, EC 3.1.3.95). Catalysed by myotubularin-related protein 1/2: mtm (120900917); myotubularin-related protein 3/4: 120897349; myotubularin-related protein 6/7/8: Mtmr6 (120893537); myotubularin-related protein 14: EDTP (120900483).
1-Phosphatidyl-D-myo-inositol 4,5-bisphosphate => Phosphatidylinositol-3,4,5-trisphosphate. ATP + 1-Phosphatidyl-D-myo-inositol 4,5-bisphosphate <=> ADP + Phosphatidylinositol-3,4,5-trisphosphate (R04545, EC 2.7.1.153). Catalysed by phosphatidylinositol-4,5-bisphosphate 3-kinase catalytic subunit alpha/beta/delta: Pi3K92E (120905815).
Phosphatidylinositol-3,4,5-trisphosphate => 1-Phosphatidyl-1D-myo-inositol 3,4-bisphosphate. Phosphatidylinositol-3,4,5-trisphosphate + H2O <=> 1-Phosphatidyl-1D-myo-inositol 3,4-bisphosphate + Orthophosphate (R09827, EC 3.1.3.36). Catalysed by inositol polyphosphate 5-phosphatase INPP5B/F: Ocrl; inositol polyphosphate 5-phosphatase INPP5E: INPP5E; synaptojanin: Synj.
1-Phosphatidyl-1D-myo-inositol 3,5-bisphosphate => 1-Phosphatidyl-1D-myo-inositol 3-phosphate. 1-Phosphatidyl-1D-myo-inositol 3,5-bisphosphate + H2O <=> 1-Phosphatidyl-1D-myo-inositol 3-phosphate + Orthophosphate (R12124, EC 3.1.3.-). Catalysed by phosphatidylinositol 3,5-bisphosphate 5-phosphatase: FIG4 (120898520).
1-Phosphatidyl-1D-myo-inositol 4-phosphate => 1-Phosphatidyl-D-myo-inositol. 1-Phosphatidyl-1D-myo-inositol 4-phosphate + H2O <=> 1-Phosphatidyl-D-myo-inositol + Orthophosphate (R11680, EC 3.1.3.-). Catalysed by phosphatidylinositol 4-phosphatase: Sac1 (120906321); phosphatidylinositol 4-phosphatase: sp3 (120905893).
D-myo-Inositol 1,4,5-trisphosphate => 1D-myo-Inositol 1,4-bisphosphate. D-myo-Inositol 1,4,5-trisphosphate + H2O <=> 1D-myo-Inositol 1,4-bisphosphate + Orthophosphate (R03394, EC 3.1.3.56). Catalysed by inositol polyphosphate 5-phosphatase INPP5A: 5PtaseI; inositol polyphosphate 5-phosphatase INPP5J/K: 120900583.
1D-myo-Inositol 1,4-bisphosphate => myo-Inositol 4-phosphate. 1D-myo-Inositol 1,4-bisphosphate + H2O <=> myo-Inositol 4-phosphate + Orthophosphate (R03393, EC 3.1.3.57). Catalysed by inositol polyphosphate 1-phosphatase: Ipp.
myo-Inositol 4-phosphate => myo-Inositol. myo-Inositol 4-phosphate + H2O <=> myo-Inositol + Orthophosphate (R01186, EC 3.1.3.25). Catalysed by myo-inositol-1(or 4)-monophosphatase: 120894937, 120904944.
D-myo-Inositol 1,4,5-trisphosphate => 1D-myo-Inositol 1,4,5,6-tetrakisphosphate. ATP + D-myo-Inositol 1,4,5-trisphosphate <=> ADP + 1D-myo-Inositol 1,4,5,6-tetrakisphosphate (R05800, EC 2.7.1.151). Catalysed by inositol-polyphosphate multikinase: 120900040, 120900041.
1D-myo-Inositol 1,4,5,6-tetrakisphosphate => 1D-myo-Inositol 1,3,4,5,6-pentakisphosphate. ATP + 1D-myo-Inositol 1,4,5,6-tetrakisphosphate <=> ADP + 1D-myo-Inositol 1,3,4,5,6-pentakisphosphate (R05801, EC 2.7.1.151). Catalysed by inositol-polyphosphate multikinase: 120900040, 120900041.
1D-myo-Inositol 1,3,4,5-tetrakisphosphate => D-myo-Inositol 1,4,5-trisphosphate. 1D-myo-Inositol 1,3,4,5-tetrakisphosphate + H2O <=> D-myo-Inositol 1,4,5-trisphosphate + Orthophosphate (R03434, EC 3.1.3.62). Catalysed by multiple inositol-polyphosphate phosphatase / 2,3-bisphosphoglycerate 3-phosphatase: Mipp1 (120896246), Mipp2 (120897307).
Phytic acid => 1-Diphosinositol pentakisphosphate. ATP + Phytic acid <=> ADP + 1-Diphosinositol pentakisphosphate (R05799, EC 2.7.4.24). Catalysed by inositol-hexakisphosphate/diphosphoinositol-pentakisphosphate 1-kinase: l(1)G0196 (120906514).
1-Diphosinositol pentakisphosphate => 1D-myo-Inositol 1,5-bis(diphosphate) 2,3,4,6-tetrakisphosphate. ATP + 1-Diphosinositol pentakisphosphate <=> ADP + 1D-myo-Inositol 1,5-bis(diphosphate) 2,3,4,6-tetrakisphosphate (R10548, EC 2.7.4.21). Catalysed by inositol-hexakisphosphate 5-kinase: Ip6k (120904686).
Phytic acid => 5-PP-InsP5. ATP + Phytic acid <=> ADP + 5-PP-InsP5 (R09087, EC 2.7.4.21). Catalysed by inositol-hexakisphosphate 5-kinase: Ip6k.
5-PP-InsP5 => 1D-myo-Inositol 1,5-bis(diphosphate) 2,3,4,6-tetrakisphosphate. ATP + 5-PP-InsP5 <=> ADP + 1D-myo-Inositol 1,5-bis(diphosphate) 2,3,4,6-tetrakisphosphate (R08964, EC 2.7.4.24). Catalysed by inositol-hexakisphosphate/diphosphoinositol-pentakisphosphate 1-kinase: l(1)G0196.
D-Glucose 6-phosphate <=> 1D-myo-Inositol 3-phosphate (R07324, EC 5.5.1.4). Catalysed by myo-inositol-1-phosphate synthase: Inos (120904199).

Modules complete in this genome:
Inositol phosphate metabolism, PI=> PIP2 => Ins(1,4,5)P3 => Ins(1,3,4,5)P4 (M00130)
Inositol phosphate metabolism, Ins(1,3,4,5)P4 => Ins(1,3,4)P3 => myo-inositol (M00131)
